Organism: Campylobacter aviculae. Proteins placed by automatic annotation (unreviewed entries).

Sub-pathway: malonyl-CoA from acetyl-CoA
Step 1 of 1: biotin carboxylase (EC 6.3.4.14). Genes: CQA76_05060 (A0A4U7BK16)
  N(6)-biotinyl-L-lysyl-[protein] + hydrogencarbonate + ATP = N(6)-carboxybiotinyl-L-lysyl-[protein] + ADP + phosphate + H(+) [RHEA:13501]
Step 1 of 1: acetyl-CoA carboxytransferase (EC 2.1.3.15). Genes: accD (CQA76_06990, A0A4U7BH54), accA (CQA76_05705, A0A4U7BS82)
  N(6)-carboxybiotinyl-L-lysyl-[protein] + acetyl-CoA = N(6)-biotinyl-L-lysyl-[protein] + malonyl-CoA [RHEA:54728]

Pathway: malonyl-CoA biosynthesis (lipid metabolism) in Campylobacter aviculae.
